Organism: Bythopirellula goksoeyrii. Proteins placed by automatic annotation (unreviewed entries).

Sub-pathway: sulfite from sulfate
Step 1 of 3: sulfate adenylyltransferase (EC 2.7.7.4). Genes: cysD_1 (Pr1d_08030, A0A5B9Q745), cysNC_2 (Pr1d_34330, A0A5B9QAL1)
  sulfate + ATP + H(+) = adenosine 5'-phosphosulfate + diphosphate [RHEA:18133]
Step 1 of 3: sulfate adenylyltransferase (EC 2.7.7.4); adenylyl-sulfate kinase (EC 2.7.1.25). Genes: cysNC_1 (Pr1d_08000, A0A5B9Q9B6)
  sulfate + ATP + H(+) = adenosine 5'-phosphosulfate + diphosphate [RHEA:18133]
  adenosine 5'-phosphosulfate + ATP = 3'-phosphoadenylyl sulfate + ADP + H(+) [RHEA:24152]
Step 2 of 3: adenylyl-sulfate kinase (EC 2.7.1.25). Genes: cysC (Pr1d_44600, A0A5B9QHQ8)
  adenosine 5'-phosphosulfate + ATP = 3'-phosphoadenylyl sulfate + ADP + H(+) [RHEA:24152]

Pathway: hydrogen sulfide biosynthesis (sulfur metabolism) in Bythopirellula goksoeyrii.
